Gut microbiome atlas model msp_0323: genome-scale metabolic model of unclassified Clostridiales (metagenomic species pangenome msp_0323)
An automatically built model of a metagenomic species pangenome from the Human Gut Microbiome Atlas. It has no gene rules.

The model has 1555 reactions, 1499 metabolites and 0 genes. Metabolites by compartment: cytosol 1356, boundary 142, extracellularC 1.
The model file names no subsystems; reactions are grouped by the subsystem or pathway that their identifiers have in BiGG, VMH, KEGG or MetaCyc, so a group may be only a fragment of its pathway.

Subsystems (reactions, genes):
- Reactions with no subsystem: 462, 0
- Transport: 153, 0
- Exchange and demand reactions: 133, 0
- Purine metabolism: 65, 0
- Pyrimidine metabolism: 49, 0
- Porphyrin and chlorophyll metabolism: 46, 0
- Fatty acid biosynthesis: 37, 0
- Cysteine and methionine metabolism: 33, 0
- Arginine and proline metabolism: 26, 0
- Glycolysis / Gluconeogenesis: 19, 0
- Galactose metabolism: 19, 0
- Glycine, serine and threonine metabolism: 18, 0
- Phenylalanine, tyrosine and tryptophan biosynthesis: 18, 0
- Aminoacyl-tRNA biosynthesis: 18, 0
- Lysine biosynthesis: 17, 0
- Nicotinate and nicotinamide metabolism: 16, 0
- Alanine, aspartate and glutamate metabolism: 16, 0
- One carbon pool by folate: 16, 0
- Terpenoid backbone biosynthesis: 16, 0
- Starch and sucrose metabolism: 15, 0
- Folate biosynthesis: 15, 0
- Glycerolipid metabolism: 14, 0
- Pantothenate and CoA biosynthesis: 12, 0
- Valine, leucine and isoleucine biosynthesis: 12, 0
- Riboflavin metabolism: 10, 0
- Pyruvate metabolism: 10, 0
- Thiamine metabolism: 10, 0
- Glycerophospholipid metabolism: 10, 0
- Histidine metabolism: 10, 0
- Benzoate degradation: 9, 0
- Amino sugar and nucleotide sugar metabolism: 9, 0
- Pentose phosphate pathway: 9, 0
- Peptidoglycan biosynthesis: 9, 0
- Drug metabolism - other enzymes: 9, 0
- Citrate cycle (TCA cycle): 8, 0
- Butanoate metabolism: 8, 0
- Phenylpropanoid biosynthesis: 8, 0
- Nitrogen metabolism: 7, 0
- Phenylalanine metabolism: 7, 0
- Fructose and mannose metabolism: 7, 0
- Tryptophan metabolism: 7, 0
- Fatty Acid Degradation: 6, 0
- Glutathione metabolism: 6, 0
- Streptomycin biosynthesis: 6, 0
- Glyoxylate and dicarboxylate metabolism: 6, 0
- Propanoate metabolism: 6, 0
- Sulfur metabolism: 5, 0
- Methane metabolism: 5, 0
- Valine, leucine and isoleucine degradation: 5, 0
- Cyanoamino acid metabolism: 5, 0
- Selenocompound metabolism: 5, 0
- Chloroalkane and chloroalkene degradation: 5, 0
- Pentose and glucuronate interconversions: 4, 0
- D-Alanine metabolism: 4, 0
- Lysine degradation: 4, 0
- beta-Alanine metabolism: 4, 0
- Ubiquinone and other terpenoid-quinone biosynthesis: 4, 0
- Aminobenzoate degradation: 4, 0
- Primary bile acid biosynthesis: 4, 0
- Vitamin B6 metabolism: 3, 0
- D-Glutamine and D-glutamate metabolism: 3, 0
- Biotin metabolism: 3, 0
- D-Arginine and D-ornithine metabolism: 3, 0
- Steroid biosynthesis: 3, 0
- alpha-Linolenic acid metabolism: 3, 0
- Taurine and hypotaurine metabolism: 2, 0
- Synthesis and degradation of ketone bodies: 2, 0
- Carbon fixation in photosynthetic organisms: 2, 0
- Inositol phosphate metabolism: 2, 0
- Phosphonate and phosphinate metabolism: 2, 0
- Ascorbate and aldarate metabolism: 2, 0
- Sphingolipid metabolism: 2, 0
- Butirosin and neomycin biosynthesis: 2, 0
- Naphthalene degradation: 2, 0
- adenosylcobalamin biosynthesis II (aerobic): 2, 0
- (aminomethyl)phosphonate degradation: 1, 0
- superoxide radicals degradation: 1, 0
- superpathway of chorismate metabolism: 1, 0
- S-methyl-5-thio-alpha-D-ribose 1-phosphate degradation II: 1, 0
- Fatty acid elongation: 1, 0
- Toluene degradation: 1, 0
- succinoglycan biosynthesis: 1, 0
- sedoheptulose bisphosphate bypass: 1, 0
- L-lysine biosynthesis I: 1, 0
- methylglyoxal degradation VI: 1, 0
- superpathway of seleno-compound metabolism: 1, 0
- Tyrosine metabolism: 1, 0
- poly(ribitol phosphate) wall teichoic acid biosynthesis I (B. subtilis): 1, 0
- acetyl-CoA fermentation to butanoate II: 1, 0
- Limonene and pinene degradation: 1, 0
- Biosynthesis of ansamycins: 1, 0
- Metabolism of xenobiotics by cytochrome P450: 1, 0
- superpathway of L-arginine and L-ornithine degradation: 1, 0
- long-chain fatty acid activation: 1, 0
- hydrogen oxidation II (aerobic, NAD): 1, 0
- N-Glycan biosynthesis: 1, 0
- S-adenosyl-L-methionine cycle I: 1, 0
- Ether lipid metabolism: 1, 0
- Glycosphingolipid biosynthesis - ganglio series: 1, 0
- Penicillin and cephalosporin biosynthesis: 1, 0
- hydrogen oxidation III (anaerobic, NADP): 1, 0
- UREA CYCLE: 1, 0
- Biosynthesis of unsaturated fatty acids: 1, 0
- Styrene degradation: 1, 0
- enterobacterial common antigen biosynthesis: 1, 0
- superpathway of fatty acid biosynthesis II (plant): 1, 0
- superpathway of branched chain amino acid biosynthesis: 1, 0
- spermine and spermidine degradation I: 1, 0
- superpathway of phospholipid biosynthesis I (bacteria): 1, 0
- sulfide oxidation III (persulfide dioxygenase): 1, 0
- ATP biosynthesis: 1, 0
- L-leucine degradation I: 1, 0

Biomass reaction Biomass_Bacteria: 54.613 H2O + 59.98 ATP + 0.001787 NAD + 4.5e-05 NADH + 0.000335 NADPH + 0.000112 NADP + 0.000168 CoA + 0.01128 NH3 + 0.000223 FAD + 0.000223 Pyridoxal phosphate + 0.000223 S-Adenosyl-L-methionine + 0.000279 Acetyl-CoA + 0.2557 L-Glutamate + 0.000223 Heme + 0.003008 Mn2+ + 0.5953 Glycine + 0.003008 Zn2+ + 0.4991 L-Alanine + 0.2091 GTP + 0.3334 L-Lysine + 0.2342 L-Aspartate + 0.000223 GSH + 0.00376 Sulfate + 0.2874 L-Arginine + 0.1298 CTP + 0.2557 L-Glutamine + 0.2097 L-Serine + 0.000223 TPP + 0.003008 Cu2+ + 0.1493 L-Methionine + 0.1401 UTP + 0.004512 Ca2+ + 0.05523 L-Tryptophan + 0.18 L-Phenylalanine + 0.134 L-Tyrosine + 3.1e-05 Malonyl-CoA + 9.8e-05 Succinyl-CoA + 0.08899 L-Cysteine + 0.000223 Tetrahydrofolate + 0.004512 Cl- + 0.4378 L-Leucine + 0.02481 dATP + 0.03327 Putrescine + 0.0921 L-Histidine + 0.000223 5-10-Methylenetetrahydrofolate + 0.2148 L-Proline + 0.2342 L-Asparagine + 0.003008 Co2+ + 0.4119 L-Valine + 0.2465 L-Threonine + 0.000223 10-Formyltetrahydrofolate + 0.000223 Chorismate + 0.000223 Riboflavin + 0.02561 dGTP + 0.007519 Mg + 0.006744 Spermidine + 0.2823 L-Isoleucine + 0.000223 5-Methyltetrahydrofolate + 0.02561 dCTP + 0.02481 TTP + 0.000223 Siroheme + 5.5e-05 Bactoprenyl diphosphate + 0.006767 Fe2+ + 0.006767 fe3 + 0.001345 two linked disacharide tripeptide murein units (uncrosslinked, middle of chain) + 0.000605 two disacharide linked murein units, tripeptide crosslinked tetrapeptide (A2pm->D-ala) (middle of chain) + 0.005381 two linked disacharide tetrapeptide murein units (uncrosslinked, middle of chain) + 0.005448 two disacharide linked murein units, tetrapeptide corsslinked tetrapeptide (A2pm->D-ala) (middle of chain) + 0.000673 three disacharide linked murein units (tetrapeptide crosslinked tetrapeptide (A2pm->D-ala) & tetrapeptide corsslinked tetrapeptide (A2pm->D-ala)) (middle of chain) => 59.81 ADP + 58.8062 Phosphate + 0.7498 PPi + 59.81 H+ + Biomass